One subsystem of AGORA2 Slackia exigua ATCC 700122, a genome-scale metabolic model of Slackia exigua ATCC 700122, version 2.01: 4 reactions and 8 genes.

1. Thiosulfate reductase (2-demethylmenaquinone)
   2-Demethylmenaquinol 8 [cytosol] + thiosulfate(2-) [extracellular space] => 2-Demethylmenaquinone 8 [cytosol] + Hydrogen sulfide [extracellular space] + Sulfite [extracellular space]
   Genes: 649764.3.peg.1230 and 649764.3.peg.1231 and 649764.3.peg.1232

2. Thiosulfate reductase (Menaquinol)
   Menaquinol 8 [cytosol] + thiosulfate(2-) [extracellular space] => Hydrogen sulfide [extracellular space] + Menaquinone 8 [cytosol] + Sulfite [extracellular space]
   Genes: 649764.3.peg.1230 and 649764.3.peg.1231 and 649764.3.peg.1232

3. Thioredoxin reductase (EC 1.8.1.9)
   proton + Nicotinamide adenine dinucleotide phosphate - reduced + Oxidized thioredoxin <=> Nicotinamide adenine dinucleotide phosphate + Reduced thioredoxin  (cytosol)
   Genes: g.2778.peg.769 or g.2778.peg.1381
   MetaNetX MNXR84310

4. Thiosulfate thiol sulfurtransferase
   2 Reduced glutathione + thiosulfate(2-) <=> Oxidized glutathione + Hydrogen sulfide + Sulfite  (cytosol)
   Genes: g.2778.peg.912 or g.2778.peg.1692 or g.2778.peg.1298
   MetaNetX MNXR84885

Genes: 649764.3.peg.1230, 649764.3.peg.1231, 649764.3.peg.1232, g.2778.peg.769, g.2778.peg.1381, g.2778.peg.912, g.2778.peg.1692, g.2778.peg.1298

Subsystem: Sulfur metabolism